Organism: Aegilops tauschii
Source: MapMan bin assignment (PLAZA 5.0)

Circadian clock system (21):
AET3Gv20491500, AET1Gv21045100, AET6Gv20614000, AET7Gv21157200, AET2Gv20222200, AET5Gv20493300, AET4Gv20429000, AET4Gv20514300, AET3Gv20969100, AET5Gv20748100, AET4Gv20242400, AET6Gv20173500, AET5Gv20736500, AET6Gv20997600, AET7Gv20749500, AET3Gv20724500, AET7Gv20031400, AET6Gv20593300, AET3Gv21230100, AET4Gv20327200, AET2Gv20415500

TOR (Target Of Rapamycin) signalling (8):
AET1Gv20563900, AET2Gv20769500, AET2Gv20961000, AET4Gv20040000, AET4Gv20603100, AET5Gv20384700, AET6Gv20687400, AET7Gv20780400

UPR (Unfolded Protein Response) signalling (18):
AET3Gv20319400 AET5Gv20627700 AET1Gv20623900 AET3Gv20577100 AET5Gv20627200 AET7Gv20316900 AET7Gv20021100 AET2Gv20290600 AET5Gv20627600 AET6Gv20921300 AET1Gv20472600 AET5Gv20627300 AET5Gv20627400 AET7Gv20832500 AET0Gv20017300 AET3Gv20579000 AET4Gv20812500 AET5Gv20239900

RAM of Ace2 and Morphogenesis) signalling (13):
AET1Gv20300800, AET1Gv20335200, AET1Gv20398100, AET1Gv20798400, AET2Gv20280500, AET2Gv20392900, AET3Gv20242300, AET3Gv20783900, AET4Gv20700500, AET5Gv20912200, AET6Gv20119000, AET6Gv20445600, AET6Gv21009200

PpGpp (hyperphosphorylated guanylate) signalling (3):
AET1Gv20269300, AET2Gv20356300, AET5Gv20513100

Programmed Cell Death (PCD) system (41):
AET1Gv20748100, AET5Gv20365600, AET6Gv20143900, AET5Gv20557200, AET6Gv20806600, AET3Gv20540100, AET5Gv20367100, AET1Gv20670800, AET5Gv20880000, AET3Gv20503200, AET7Gv20773300, AET5Gv20248000, AET7Gv20864200, AET1Gv20886000, AET5Gv20988800, AET3Gv20946300, AET2Gv20877000, AET1Gv20056700, AET6Gv20632800, AET2Gv20569400, AET3Gv20533500, AET2Gv20861200, AET4Gv20255900, AET3Gv20252900, AET2Gv20860900,
AET6Gv20209500, AET4Gv20147600, AET6Gv20891300, AET4Gv20862300, AET3Gv20084300, AET6Gv20477600, AET2Gv21057300, AET1Gv21022400, AET4Gv20864000, AET5Gv20148200, AET1Gv20542700, AET3Gv20972300, AET3Gv21237400, AET1Gv20579300, AET2Gv20147800, AET3Gv20652000

SnRK1-kinase regulatory system (56):
AET4Gv20506900, AET2Gv21003000, AET6Gv20751100, AET3Gv21136500, AET2Gv21003100, AET2Gv21002900, AET6Gv20739900, AET4Gv20723600, AET6Gv20395300, AET3Gv20560100, AET3Gv20672700, AET2Gv21003800, AET6Gv20672200, AET2Gv21002700, AET2Gv21003400, AET1Gv20010200, AET0Gv20017700, AET4Gv20469200, AET6Gv20553600, AET2Gv21001900, AET2Gv20638200, AET4Gv20091800, AET2Gv21003300, AET2Gv21002500, AET2Gv21002200,
AET6Gv20671900, AET2Gv20657000, AET2Gv21002300, AET2Gv21002100, AET4Gv20028400, AET7Gv20132700, AET1Gv20296000, AET2Gv21003200, AET2Gv21001700, AET1Gv20730900, AET2Gv21002600, AET7Gv20132500, AET2Gv21002400, AET7Gv20468500, AET3Gv21136800, AET1Gv21044900, AET7Gv20941700, AET1Gv20845000, AET3Gv20259200, AET2Gv20369300, AET2Gv21002800, AET6Gv20739700, AET3Gv20682700, AET5Gv20476800, AET2Gv21001800,
AET0Gv20018100, AET5Gv20526400, AET2Gv20196200, AET2Gv21004200, AET3Gv20956900, AET6Gv20672400

Rop-GTPase regulatory system (55):
AET0Gv20003000, AET0Gv20032400, AET1Gv20149200, AET1Gv20328400, AET1Gv20529600, AET1Gv20674600, AET1Gv20781100, AET1Gv20804100, AET1Gv20943000, AET1Gv21050300, AET2Gv20124400, AET2Gv20262200, AET2Gv20384200, AET2Gv20885400, AET2Gv20905500, AET2Gv21048600, AET2Gv21108200, AET2Gv21139200, AET3Gv20348900, AET3Gv20648200, AET3Gv20696000, AET3Gv20700700, AET3Gv20706900, AET3Gv20792200, AET3Gv20818800,
AET3Gv20934200, AET3Gv20944700, AET3Gv20947000, AET3Gv21214700, AET4Gv20028800, AET4Gv20161600, AET4Gv20247100, AET4Gv20412300, AET4Gv20539000, AET4Gv20557100, AET4Gv20688400, AET5Gv20208500, AET5Gv20261200, AET5Gv20346600, AET5Gv20786300, AET5Gv21185600, AET6Gv20177300, AET6Gv20353200, AET6Gv20539300, AET6Gv20665600, AET6Gv20687500, AET6Gv20713400, AET6Gv20765300, AET6Gv20929100, AET6Gv20978600,
AET7Gv20487600, AET7Gv20889800, AET7Gv21047300, AET7Gv21184700, AET7Gv21230700

Phosphatidylinositol and inositol phosphate system (72):
AET1Gv20045400, AET1Gv20090700, AET1Gv20175500, AET1Gv20505300, AET1Gv20725700, AET1Gv20864400, AET1Gv20955500, AET2Gv20260200, AET2Gv20399100, AET2Gv21035500, AET2Gv21055500, AET2Gv21094300, AET2Gv21183400, AET2Gv21299600, AET3Gv20253900, AET3Gv20420800, AET3Gv20602900, AET3Gv20731000, AET3Gv20765100, AET3Gv20858900, AET3Gv20994500, AET4Gv20027300, AET4Gv20052800, AET4Gv20073800, AET4Gv20078600,
AET4Gv20092200, AET4Gv20118700, AET4Gv20144800, AET4Gv20220600, AET4Gv20265900, AET4Gv20273200, AET4Gv20376100, AET4Gv20378300, AET4Gv20403800, AET4Gv20505700, AET4Gv20506300, AET4Gv20550900, AET4Gv20560900, AET4Gv20581800, AET4Gv20592900, AET4Gv20601000, AET4Gv20656900, AET4Gv20675400, AET4Gv20721200, AET5Gv20006100, AET5Gv20026700, AET5Gv20160500, AET5Gv20303300, AET5Gv20322600, AET5Gv20356400,
AET5Gv20495700, AET5Gv20501800, AET5Gv20593200, AET5Gv20649400, AET5Gv21001200, AET6Gv20750500, AET6Gv20847700, AET6Gv20981600, AET7Gv20077100, AET7Gv20408600, AET7Gv20411400, AET7Gv20519500, AET7Gv20534600, AET7Gv20627600, AET7Gv20673200, AET7Gv20728300, AET7Gv20802700, AET7Gv20808200, AET7Gv20848000, AET7Gv21033900, AET7Gv21362600, AET7Gv21363700

Pyrophosphate homeostasis (11):
AET3Gv21247000, AET3Gv21246800, AET2Gv21270700, AET1Gv20616100, AET1Gv20820700, AET7Gv20360700, AET7Gv21266100, AET1Gv20264700, AET6Gv20690000, AET1Gv20658000, AET6Gv20812300

Calcium-dependent signalling (126):
AET2Gv20196400, AET1Gv20695000, AET2Gv20475200, AET3Gv20757500, AET1Gv20732500, AET3Gv20081400, AET4Gv20052300, AET3Gv21149200, AET5Gv20933100, AET5Gv20362100, AET1Gv20504700, AET2Gv20419500, AET5Gv20365800, AET5Gv21075800, AET3Gv20552100, AET3Gv20699600, AET5Gv20340400, AET3Gv20709800, AET7Gv20336000, AET4Gv20280900, AET2Gv21005900, AET3Gv21118400, AET2Gv20217400, AET3Gv20081300, AET5Gv20286200,
AET5Gv20893500, AET3Gv20417700, AET4Gv20230000, AET2Gv20209300, AET4Gv20467600, AET7Gv20935400, AET3Gv21149000, AET4Gv20467700, AET1Gv21026200, AET7Gv20925700, AET1Gv20857000, AET1Gv20804800, AET7Gv20110100, AET2Gv20346000, AET5Gv20544200, AET3Gv20324200, AET1Gv20856900, AET7Gv20917600, AET3Gv21149500, AET1Gv21005500, AET4Gv20427800, AET3Gv21149600, AET2Gv20569300, AET1Gv20988600, AET4Gv20143900,
AET5Gv20792300, AET7Gv20786100, AET3Gv21149100, AET4Gv20759200, AET2Gv20785500, AET2Gv20217000, AET7Gv20338500, AET1Gv20198800, AET5Gv20280500, AET3Gv20782300, AET6Gv20671200, AET2Gv20927400, AET7Gv21264800, AET4Gv20448300, AET1Gv20713200, AET2Gv20559700, AET1Gv20632900, AET2Gv20018100, AET6Gv20350200, AET5Gv20614400, AET4Gv20457100, AET1Gv21026300, AET7Gv20680500, AET5Gv21053000, AET7Gv20764700,
AET1Gv20730700, AET6Gv20214100, AET4Gv20281000, AET5Gv20168600, AET1Gv20200200, AET3Gv21114200, AET3Gv20699700, AET4Gv20272700, AET3Gv20989000, AET4Gv20270000, AET7Gv20654000, AET4Gv20242700, AET5Gv20166900, AET4Gv20564700, AET3Gv20480300, AET6Gv20412200, AET4Gv20762200, AET1Gv20223300, AET5Gv20177800, AET1Gv20584900, AET4Gv20270100, AET4Gv20269100, AET3Gv20430400, AET2Gv20309300, AET5Gv20883200,
AET5Gv20309600, AET1Gv20200100, AET7Gv21264900, AET5Gv20364900, AET5Gv20166700, AET3Gv21119100, AET6Gv20739500, AET1Gv20318700, AET3Gv20114900, AET3Gv20531800, AET6Gv21013400, AET2Gv20196300, AET2Gv20543900, AET5Gv20993100, AET1Gv20543300, AET3Gv20759200, AET3Gv20516200, AET3Gv20714800, AET4Gv20254900, AET6Gv20350400, AET5Gv20360300, AET0Gv20099200, AET3Gv20790300, AET5Gv20381700, AET5Gv20544100,
AET4Gv20856500

PEB protein-dependent signalling (22):
AET4Gv20858400, AET2Gv20667400, AET2Gv20263500, AET3Gv20026400, AET3Gv20310600, AET4Gv20853400, AET4Gv20737800, AET6Gv20566800, AET3Gv20026200, AET2Gv21178100, AET4Gv20858300, AET6Gv20413600, AET7Gv20290900, AET7Gv20568800, AET5Gv20348200, AET2Gv21178200, AET4Gv20152400, AET3Gv20014800, AET5Gv20394000, AET4Gv20858500, AET2Gv21070700, AET2Gv20779300

G-protein-dependent signalling (11):
AET5Gv20514700, AET5Gv20882900, AET7Gv20073500, AET2Gv21311700, AET0Gv20137800, AET6Gv20016600, AET7Gv20427100, AET7Gv20031500, AET5Gv20183000, AET6Gv20279500, AET4Gv20030000

MapMan bin: Multi-process regulation
Identifier: 27
Child terms with annotated genes: Multi-process regulation > circadian clock system (21); Multi-process regulation > TOR (Target Of Rapamycin) signalling (8); Multi-process regulation > UPR (Unfolded Protein Response) signalling (18); Multi-process regulation > RAM (Regulation of Ace2 and Morphogenesis) signalling (13); Multi-process regulation > ppGpp (hyperphosphorylated guanylate) signalling (3); Multi-process regulation > Programmed Cell Death (PCD) system (41); Multi-process regulation > SnRK1-kinase regulatory system (56); Multi-process regulation > Rop-GTPase regulatory system (55); Multi-process regulation > phosphatidylinositol and inositol phosphate system (72); Multi-process regulation > pyrophosphate homeostasis (11); Multi-process regulation > calcium-dependent signalling (126); Multi-process regulation > PEB protein-dependent signalling (22); Multi-process regulation > G-protein-dependent signalling (11)
